Organism: Novosphingobium piscinae. Proteins placed by automatic annotation (unreviewed entries).

Sub-pathway: L-homocysteine from O-succinyl-L-homoserine
Step 1 of 1. Genes: metZ (H7F53_04255, A0A7X1FWQ7)
  O-succinyl-L-homoserine + hydrogen sulfide = L-homocysteine + succinate [RHEA:27826]

Sub-pathway: L-homoserine from L-aspartate
Step 1 of 3: aspartate kinase (EC 2.7.2.4). Genes: H7F53_08370 (A0A7X1FY40)
  L-aspartate + ATP = 4-phospho-L-aspartate + ADP [RHEA:23776]
Step 2 of 3: aspartate-semialdehyde dehydrogenase (EC 1.2.1.11). Genes: asd (H7F53_07270, A0A7X1KPP8)
  L-aspartate 4-semialdehyde + phosphate + NADP(+) = 4-phospho-L-aspartate + NADPH + H(+) [RHEA:24284]

Sub-pathway: O-acetyl-L-homoserine from L-homoserine
Step 1 of 1: homoserine O-acetyltransferase (EC 2.3.1.31). Genes: metXA (H7F53_07800, A0A7X1KPS8)
  L-homoserine + acetyl-CoA = O-acetyl-L-homoserine + CoA [RHEA:13701]

Not placed at a step:
Other members. Genes: H7F53_12175 (A0A7X1FZK4)

Pathway: L-methionine biosynthesis via de novo pathway (amino-acid biosynthesis) in Novosphingobium piscinae.
